LPS lipid A biosynthesis in Pedobacter cryoconitis

Class: Bacterial outer membrane biogenesis. Proteins placed by automatic annotation (unreviewed entries).

Member: UDP-3-O-(3-hydroxymyristoyl)glucosamine N-acyltransferase (EC 2.3.1.191). Genes: lpxD (AY601_4229, A0A127VIJ0)
  a UDP-3-O-[(3R)-3-hydroxyacyl]-alpha-D-glucosamine + a (3R)-hydroxyacyl-[ACP] = a UDP-2-N,3-O-bis[(3R)-3-hydroxyacyl]-alpha-D-glucosamine + holo-[ACP] + H(+) [RHEA:53836]
